N(7)-methylguanine-tRNA biosynthesis in Acetilactobacillus jinshanensis

Class: tRNA modification. Proteins placed by automatic annotation (unreviewed entries).

Member: tRNA (guanine(46)-N(7))-methyltransferase (EC 2.1.1.33). Genes: trmB (ELX58_05985, A0A4P6ZLP0)
  guanosine(46) in tRNA + S-adenosyl-L-methionine = N(7)-methylguanosine(46) in tRNA + S-adenosyl-L-homocysteine [RHEA:42708]
